A KEGG organism pathway
Organism: Nocardia asteroides (Prokaryotes > Bacteria > Actinomycetota > Nocardia)
Genes are placed on KEGG's reference pathway by orthology. The organism may not use every step.

## Reaction sequence 1
1) D-Glucose 1-phosphate => dTDP-glucose. dTTP + D-Glucose 1-phosphate <=> Diphosphate + dTDP-glucose (R02328, EC 2.7.7.24). Catalysed by glucose-1-phosphate thymidylyltransferase: rmlA (NCTC11293_00951).
2) dTDP-glucose => dTDP-4-oxo-6-deoxy-D-glucose. dTDP-glucose <=> dTDP-4-oxo-6-deoxy-D-glucose + H2O (R06513, EC 4.2.1.46). Catalysed by dTDP-glucose 4,6-dehydratase: rmlB (NCTC11293_00954).
3) dTDP-4-oxo-6-deoxy-D-glucose <=> dTDP-4-dehydro-beta-L-rhamnose (R06514, EC 5.1.3.13). Catalysed by dTDP-4-dehydrorhamnose 3,5-epimerase: rmlC (NCTC11293_00950), rfbC (NCTC11293_03710).
4) dTDP-4-dehydro-beta-L-rhamnose => dTDP-L-rhamnose. dTDP-L-rhamnose + NADP+ <=> dTDP-4-dehydro-beta-L-rhamnose + NADPH + H+ (R02777, EC 1.1.1.133). Catalysed by dTDP-4-dehydrorhamnose reductase: rmlD_1 (NCTC11293_03569), rmlD_2 (NCTC11293_05944).

## Further reactions
D-Glucose 1-phosphate <=> D-Glucose 6-phosphate (R08639, EC 5.4.2.2). Catalysed by phosphoglucomutase: pgm (NCTC11293_05690).
D-Glucose 6-phosphate <=> 1D-myo-Inositol 3-phosphate (R07324, EC 5.5.1.4). Catalysed by myo-inositol-1-phosphate synthase: ino1 (NCTC11293_00609).
1D-myo-Inositol 3-phosphate => myo-Inositol. 1D-myo-Inositol 3-phosphate + H2O <=> myo-Inositol + Orthophosphate (R01187, EC 3.1.3.25). Catalysed by myo-inositol-1(or 4)-monophosphatase: impA (NCTC11293_02923), suhB_1 (NCTC11293_03620), suhB_2 (NCTC11293_05065), suhB_3 (NCTC11293_05126).
D-Glucose => D-Glucose 6-phosphate. ATP + D-Glucose <=> ADP + D-Glucose 6-phosphate (R00299, EC 2.7.1.2). Catalysed by glucokinase: nanK (NCTC11293_00118), glkA (NCTC11293_02761).

The pathway described above: Streptomycin biosynthesis - Nocardia asteroides
KEGG pathway nad00521
Class: Metabolism > Biosynthesis of other secondary metabolites

## Modules complete in this genome
dTDP-L-Rha biosynthesis, Glc-1P => dTDP-L-Rha (M00793)
